Organism: Physcomitrium patens
Source: MapMan bin assignment (PLAZA 5.0)

EEF1 aminoacyl-tRNA binding factor activity (18):
- LOC112279084 (elongation factor 1-alpha)
- Pp3c1_23920
- LOC112287604 (elongation factor 1-delta 2)
- LOC112272741 (elongation factor 1-gamma 3)
- LOC112295662 (elongation factor 1-gamma 2)
- Pp3c1_23750
- Pp3c1_23900
- Pp3c1_28790
- Pp3c2_6770
- LOC112289408 (elongation factor 1-delta)
- Pp3c1_23850
- LOC112273872 (elongation factor 1-gamma 2)
- LOC112292582 (elongation factor 1-alpha)
- LOC112292660 (elongation factor 1-alpha)
- Pp3c3_25300
- Pp3c22_15010
- Pp3c1_23670
- Pp3c2_6650

EEF2 mRNA-translocation factor activity (12):
- LOC112277156 (putative diphthine methyl ester synthase)
- LOC112278262 (uncharacterized LOC112278262)
- LOC112285352 (uncharacterized LOC112285352)
- LOC112286764 (uncharacterized LOC112286764)
- LOC112288731 (diphthine--ammonia ligase)
- LOC112292317 (uncharacterized LOC112292317)
- LOC112295003 (uncharacterized LOC112295003)
- Pp3c11_25350
- Pp3c11_25450
- Pp3c11_25530
- Pp3c7_1950
- Pp3s128_50

EEF5 poly-P/G factor activity (4):
LOC112274284, LOC112288669, LOC112290626, Pp3c12_3540

MapMan bin: Protein biosynthesis > translation elongation
Identifier: 17.5
Parent bin: Protein biosynthesis
Child terms with annotated genes: Protein biosynthesis > translation elongation > eEF1 aminoacyl-tRNA binding factor activity (18); Protein biosynthesis > translation elongation > eEF2 mRNA-translocation factor activity (12); Protein biosynthesis > translation elongation > eEF5 poly-P/G elongation factor activity (4)
